Organism: Alicycliphilus denitrificans K601, genome GCF_000204645.1 (Betaproteobacteria); 1 of 2 orthologous groups of one pathway present.

- AsnB, Asparagine synthetase B (glutamine-hydrolyzing) (COG0367; EC 6.3.5.4): ALIDE2_RS03475 (WP_013721407.1, 636 aa)
  L-aspartate + L-glutamine + ATP + H2O = L-asparagine + L-glutamate + AMP + diphosphate + H(+)
Not found in this genome: AsnA (COG2502)

Pathway or system: Asparagine biosynthesis.
